sucrose degradation III (sucrose invertase)

Organism: Aquilegia coerulea
Source: AcoeruleaCyc enzyme list, placed on PMN pathways by enzyme name (computationally predicted pathway/genome database)

Identifier: PWY-621
Synonyms: sucrose mobilization
Pathway class: Sucrose Degradation
Part of: superpathway of sucrose and starch metabolism I (non-photosynthetic tissue)
Evidence in the reference record: computational

Summary (from the reference record of this pathway):
In plants, sucrose is cleaved by either invertase or sucrose synthase. Invertase activity is found in the cytoplasm, vacuole, and apoplast, whereas sucrose cleavage by sucrose synthase is only found in the cytoplasm. Hexoses derived from sucrose degradation are used to meet the energy and substrate requirements for plant growth or are used in the synthesis of fructans, starch, and cellulose.

Steps:
1. sucrose + H2O => β-D-fructofuranose + D-glucopyranose (EC 3.2.1.26, 3.2.1.48; 3.2.1.48-RXN)
   no enzyme is linked to this step in the database
2. D-glucopyranose + ATP => D-glucopyranose 6-phosphate + ADP + H+ (EC 2.7.1.1, 2.7.1.2; GLUCOKIN-RXN)
   enzyme: hexokinase, encoded by Aqcoe2G028900, Aqcoe5G219300, Aqcoe5G117600, Aqcoe5G208800, Aqcoe7G420900, Aqcoe7G151800, Aqcoe1G065200
3. α-D-glucose 6-phosphate <=> β-D-fructofuranose 6-phosphate (EC 5.3.1.9; PGLUCISOM-RXN)
   enzyme: glucose-6-phosphate isomerase, encoded by Aqcoe6G117300, Aqcoe5G162300
4. β-D-fructofuranose + ATP => H+ + β-D-fructofuranose 6-phosphate + ADP (EC 2.7.1.4; FRUCTOKINASE-RXN)
   enzyme: fructokinase, encoded by Aqcoe1G216600, Aqcoe2G014900, Aqcoe2G028900, Aqcoe5G035700, Aqcoe2G088400, Aqcoe6G325300, Aqcoe5G038600, Aqcoe3G012400, Aqcoe3G126600, Aqcoe3G059300, Aqcoe7G063100, Aqcoe7G053600, Aqcoe7G060200, Aqcoe1G089400
   follows step 1

Genes (22): Aqcoe2G028900, Aqcoe5G219300, Aqcoe5G117600, Aqcoe5G208800, Aqcoe7G420900, Aqcoe7G151800, Aqcoe1G065200, Aqcoe6G117300, Aqcoe5G162300, Aqcoe1G216600, Aqcoe2G014900, Aqcoe5G035700, Aqcoe2G088400, Aqcoe6G325300, Aqcoe5G038600, Aqcoe3G012400, Aqcoe3G126600, Aqcoe3G059300, Aqcoe7G063100, Aqcoe7G053600, Aqcoe7G060200, Aqcoe1G089400
